A KEGG organism pathway
Organism: Pelagibacterium flavum (Prokaryotes > Bacteria > Alphaproteobacteria > Pelagibacterium)
Projected from a reference pathway through KEGG orthologs, so not all of it need apply to this organism.

## Reactions
- 4-Methylcatechol => 2-Hydroxy-5-methyl-cis,cis-muconic semialdehyde. 4-Methylcatechol + Oxygen <=> 2-Hydroxy-5-methyl-cis,cis-muconic semialdehyde (R05295, EC 1.13.11.2). Catalysed by catechol 2,3-dioxygenase: OF122_03775.
- 2,3-Dihydroxytoluene => 2-Hydroxy-6-keto-2,4-heptadienoate. 2,3-Dihydroxytoluene + Oxygen <=> 2-Hydroxy-6-keto-2,4-heptadienoate (R04089, EC 1.13.11.2). Catalysed by catechol 2,3-dioxygenase: OF122_03775.

This pathway is Xylene degradation - Pelagibacterium flavum.
KEGG pathway pem00622
Class: Metabolism > Xenobiotics biodegradation and metabolism
